A KEGG organism pathway
Organism: Bos javanicus (banteng) (Eukaryotes > Animals > Mammals > Artiodactyla)
Projected from a reference pathway through KEGG orthologs, so not all of it need apply to this organism.
Only part of this genome's gene assignments is listed here.

## Genes
  DPP4 (133259398): dipeptidyl-peptidase 4 [K01278; EC 3.4.14.5]
  EGFR (133234980): epidermal growth factor receptor [K04361; EC 2.7.10.1]
  CLDN5 (133229224): claudin [K06087]
  CLDN7 (133232046): claudin [K06087]
  CLDN6 (133238155): claudin [K06087]
  CLDN9 (133238157): claudin [K06087]
  CLDN4 (133238599): claudin [K06087]
  CLDN3 (133238606): claudin [K06087]
  CLDN15 (133238662): claudin [K06087]
  CLDN22 (133239853): claudin [K06087]
  133239854: claudin [K06087]
  CLDN23 (133239939): claudin [K06087]
  CLDN34 (133242132): claudin [K06087]
  CLDN2 (133243011): claudin [K06087]
  CLDN19 (133244736): claudin [K06087]
  CLDN16 (133245115): claudin [K06087]
  CLDN1 (133245120): claudin [K06087]
  CLDN12 (133245801): claudin [K06087]
  CLDN11 (133247397): claudin [K06087]
  CLDN8 (133249217): claudin [K06087]
  CLDN18 (133249875): claudin [K06087]
  CLDN17 (133254129): claudin [K06087]
  CLDN20 (133254213): claudin [K06087]
  CLDN10 (133258541): claudin [K06087]
  CLDN25 (133261180): claudin [K06087]
  OCLN (133233487): occludin [K06088]
  HSPG2 (133233907): basement membrane-specific heparan sulfate proteoglycan core protein [K06255]
  133242904: CD63 antigen [K06497]
  CD63 (133247740): CD63 antigen [K06497]
  LAMP2 (133242436): lysosomal-associated membrane protein 1/2 [K06528]
  LAMP1 (133258648): lysosomal-associated membrane protein 1/2 [K06528]
  TSG101 (133241127): ESCRT-I complex subunit TSG101 [K12183]
  CHMP1A (133230122): charged multivesicular body protein 1 [K12197]
  CHMP1B (133237663): charged multivesicular body protein 1 [K12197]
  SCARB1 (133228749): scavenger receptor class B, member 1 [K13885]
  SLC10A1 (133254892): solute carrier family 10 (sodium/bile acid cotransporter), member 1 [K14341]
  CHMP7 (133252868): charged multivesicular body protein 7 [K15053]
  IST1 (133230389): vacuolar protein sorting-associated protein IST1 [K19476]

Name of this pathway: Virion - Hepatitis viruses - Bos javanicus (banteng)
KEGG pathway bjv03272
Class: Genetic Information Processing > Information processing in viruses
